# Taurine and hypotaurine metabolism - Vibrio tubiashii
KEGG pathway vtu00430
Organism: Vibrio tubiashii (Prokaryotes > Bacteria > other Gammaproteobacteria > Vibrio)
Projected from a reference pathway through KEGG orthologs, so not all of it need apply to this organism.
Only part of this genome's gene assignments is listed here.
Class: Metabolism > Metabolism of other amino acids

[Phosphate acetyltransferase-acetate kinase pathway, acetyl-CoA => acetate (module M00579, complete in this genome)]
1) Acetyl-CoA <=> Acetyl phosphate. Acetyl-CoA + Orthophosphate <=> CoA + Acetyl phosphate (R00230, EC 2.3.1.8). Catalysed by phosphate acetyltransferase: IX91_09780.
2) Acetyl phosphate <=> Acetate. ATP + Acetate <=> ADP + Acetyl phosphate (R00315, EC 2.7.2.1). Catalysed by acetate kinase: IX91_09775, IX91_20460.

[Further reactions]
L-Glutamate => 2-Oxoglutarate. L-Glutamate + NAD+ + H2O <=> 2-Oxoglutarate + Ammonia + NADH + H+ (R00243, EC 1.4.1.2). Catalysed by glutamate dehydrogenase: IX91_07420.
Taurine => 5-L-Glutamyl-taurine. (5-L-Glutamyl)-peptide + Taurine <=> Peptide + 5-L-Glutamyl-taurine (R01687, EC 2.3.2.2). Catalysed by gamma-glutamyltranspeptidase / glutathione hydrolase: IX91_14885.
L-Alanine <=> Pyruvate. L-Alanine + NAD+ + H2O <=> Pyruvate + Ammonia + NADH + H+ (R00396, EC 1.4.1.1). Catalysed by alanine dehydrogenase: IX91_09765.

[Modules complete in this genome]
Phosphate acetyltransferase-acetate kinase pathway, acetyl-CoA => acetate (M00579)
